RNA biosynthesis > RNA polymerase II-dependent transcription > transcription co-activation > MEDIATOR complex > middle module > component MED31
Lolium perenne, MapMan bin assignment (PLAZA 5.0)

Identifier: 15.3.4.4.2.6
Parent bin: RNA biosynthesis > RNA polymerase II-dependent transcription > transcription co-activation > MEDIATOR complex > middle module

Genes assigned to this bin (1):
- V3.Lp_chr1_0G11274
